Cell cycle organisation > mitosis and meiosis > sister chromatid separation > cohesin regulator complex > component SCC3
Zostera marina, MapMan bin assignment (PLAZA 5.0)

Identifier: 13.3.4.1.5
Parent bin: Cell cycle organisation > mitosis and meiosis > sister chromatid separation > cohesin regulator complex

Genes assigned to this bin (1):
- Zosma05g10950
